Peptidoglycan biosynthesis - Actinacidiphila glaucinigra
KEGG pathway agla00550
Organism: Actinacidiphila glaucinigra (Prokaryotes > Bacteria > Actinomycetota > Actinacidiphila)
The steps and any description are KEGG's general ones. This genome's genes are matched to them by orthology.
Class: Metabolism > Glycan biosynthesis and metabolism

[Reactions]
- UDP-N-acetyl-alpha-D-glucosamine => UDP-N-acetyl-3-(1-carboxyvinyl)-D-glucosamine. Phosphoenolpyruvate + UDP-N-acetyl-alpha-D-glucosamine <=> UDP-N-acetyl-3-(1-carboxyvinyl)-D-glucosamine + Orthophosphate (R00660, EC 2.5.1.7). Catalysed by UDP-N-acetylglucosamine 1-carboxyvinyltransferase: OIE69_12075, murA (OIE69_24700).
- UDP-N-acetyl-3-(1-carboxyvinyl)-D-glucosamine => UDP-N-acetylmuramate. UDP-N-acetylmuramate + NAD+ <=> UDP-N-acetyl-3-(1-carboxyvinyl)-D-glucosamine + NADH + H+ (R03191, EC 1.3.1.98). Catalysed by UDP-N-acetylmuramate dehydrogenase: OIE69_17825.
- UDP-N-acetylmuramate => UDP-N-acetylmuramoyl-L-alanine. ATP + UDP-N-acetylmuramate + L-Alanine <=> ADP + Orthophosphate + UDP-N-acetylmuramoyl-L-alanine (R03193, EC 6.3.2.8). Catalysed by UDP-N-acetylmuramate--alanine ligase: murC (OIE69_11855).
- UDP-N-acetylmuramoyl-L-alanine => UDP-N-acetylmuramoyl-L-alanyl-D-glutamate. ATP + UDP-N-acetylmuramoyl-L-alanine + D-Glutamate <=> ADP + Orthophosphate + UDP-N-acetylmuramoyl-L-alanyl-D-glutamate (R02783, EC 6.3.2.9). Catalysed by UDP-N-acetylmuramoylalanine--D-glutamate ligase: murD (OIE69_28905).
- UDP-N-acetylmuramoyl-L-alanyl-gamma-D-glutamyl-L-lysine + D-Alanyl-D-alanine => UDPMurNAc(oyl-L-Ala-D-gamma-Glu-L-Lys-D-Ala-D-Ala). ATP + UDP-N-acetylmuramoyl-L-alanyl-gamma-D-glutamyl-L-lysine + D-Alanyl-D-alanine <=> ADP + Orthophosphate + UDPMurNAc(oyl-L-Ala-D-gamma-Glu-L-Lys-D-Ala-D-Ala) (R04573, EC 6.3.2.10). Catalysed by UDP-N-acetylmuramoyl-tripeptide--D-alanyl-D-alanine ligase: OIE69_28895.
- UDPMurNAc(oyl-L-Ala-D-gamma-Glu-L-Lys-D-Ala-D-Ala) + di-trans,poly-cis-Undecaprenyl phosphate => MurAc(oyl-L-Ala-D-gamma-Glu-L-Lys-D-Ala-D-Ala)-diphospho-undecaprenol. UDPMurNAc(oyl-L-Ala-D-gamma-Glu-L-Lys-D-Ala-D-Ala) + di-trans,poly-cis-Undecaprenyl phosphate <=> UMP + MurAc(oyl-L-Ala-D-gamma-Glu-L-Lys-D-Ala-D-Ala)-diphospho-undecaprenol (R05629, EC 2.7.8.13). Catalysed by phospho-N-acetylmuramoyl-pentapeptide-transferase: mraY (OIE69_28900).
- MurAc(oyl-L-Ala-D-gamma-Glu-L-Lys-D-Ala-D-Ala)-diphospho-undecaprenol => Undecaprenyl-diphospho-N-acetylmuramoyl-(N-acetylglucosamine)-L-alanyl-gamma-D-glutamyl-L-lysyl-D-alanyl-D-alanine. MurAc(oyl-L-Ala-D-gamma-Glu-L-Lys-D-Ala-D-Ala)-diphospho-undecaprenol + UDP-N-acetyl-alpha-D-glucosamine <=> Undecaprenyl-diphospho-N-acetylmuramoyl-(N-acetylglucosamine)-L-alanyl-gamma-D-glutamyl-L-lysyl-D-alanyl-D-alanine + UDP (R05662, EC 2.4.1.227). Catalysed by UDP-N-acetylglucosamine--N-acetylmuramyl-(pentapeptide) pyrophosphoryl-undecaprenol N-acetylglucosamine transferase: murG (OIE69_28915).
- Undecaprenyl-diphospho-N-acetylmuramoyl-(N-acetylglucosamine)-L-alanyl-gamma-D-glutamyl-L-lysyl-D-alanyl-D-alanine => Undecaprenyl-diphospho-N-acetylmuramoyl-(N-acetylglucosamine)-L-alanyl-D-isoglutaminyl-L-lysyl-D-alanyl-D-alanine. ATP + Undecaprenyl-diphospho-N-acetylmuramoyl-(N-acetylglucosamine)-L-alanyl-gamma-D-glutamyl-L-lysyl-D-alanyl-D-alanine + Ammonia <=> ADP + Orthophosphate + Undecaprenyl-diphospho-N-acetylmuramoyl-(N-acetylglucosamine)-L-alanyl-D-isoglutaminyl-L-lysyl-D-alanyl-D-alanine (R05030, EC 6.3.5.13). Catalysed by lipid II isoglutaminyl synthase (glutamine-hydrolysing): OIE69_34630; lipid II isoglutaminyl synthase (glutamine-hydrolysing): OIE69_34635.
- UDP-N-acetylmuramoyl-L-alanyl-D-glutamate => UDP-N-acetylmuramoyl-L-alanyl-gamma-D-glutamyl-meso-2,6-diaminopimelate. ATP + UDP-N-acetylmuramoyl-L-alanyl-D-glutamate + meso-2,6-Diaminoheptanedioate <=> ADP + Orthophosphate + UDP-N-acetylmuramoyl-L-alanyl-gamma-D-glutamyl-meso-2,6-diaminopimelate (R02788, EC 6.3.2.13). Catalysed by UDP-N-acetylmuramoyl-L-alanyl-D-glutamate--2,6-diaminopimelate ligase: OIE69_28890.
- UDP-N-acetylmuramoyl-L-alanyl-gamma-D-glutamyl-meso-2,6-diaminopimelate + D-Alanyl-D-alanine => UDP-N-acetylmuramoyl-L-alanyl-D-glutamyl-6-carboxy-L-lysyl-D-alanyl-D-alanine. ATP + UDP-N-acetylmuramoyl-L-alanyl-gamma-D-glutamyl-meso-2,6-diaminopimelate + D-Alanyl-D-alanine <=> ADP + Orthophosphate + UDP-N-acetylmuramoyl-L-alanyl-D-glutamyl-6-carboxy-L-lysyl-D-alanyl-D-alanine (R04617, EC 6.3.2.10). Catalysed by UDP-N-acetylmuramoyl-tripeptide--D-alanyl-D-alanine ligase: OIE69_28895.
- UDP-N-acetylmuramoyl-L-alanyl-D-glutamyl-6-carboxy-L-lysyl-D-alanyl-D-alanine + di-trans,poly-cis-Undecaprenyl phosphate => Undecaprenyl-diphospho-N-acetylmuramoyl-L-alanyl-D-glutamyl-meso-2,6-diaminopimeloyl-D-alanyl-D-alanine. UDP-N-acetylmuramoyl-L-alanyl-D-glutamyl-6-carboxy-L-lysyl-D-alanyl-D-alanine + di-trans,poly-cis-Undecaprenyl phosphate <=> UMP + Undecaprenyl-diphospho-N-acetylmuramoyl-L-alanyl-D-glutamyl-meso-2,6-diaminopimeloyl-D-alanyl-D-alanine (R05630, EC 2.7.8.13). Catalysed by phospho-N-acetylmuramoyl-pentapeptide-transferase: mraY.
- Undecaprenyl-diphospho-N-acetylmuramoyl-L-alanyl-D-glutamyl-meso-2,6-diaminopimeloyl-D-alanyl-D-alanine => Undecaprenyl-diphospho-N-acetylmuramoyl-(N-acetylglucosamine)-L-alanyl-D-glutamyl-meso-2,6-diaminopimeloyl-D-alanyl-D-alanine. Undecaprenyl-diphospho-N-acetylmuramoyl-L-alanyl-D-glutamyl-meso-2,6-diaminopimeloyl-D-alanyl-D-alanine + UDP-N-acetyl-alpha-D-glucosamine <=> Undecaprenyl-diphospho-N-acetylmuramoyl-(N-acetylglucosamine)-L-alanyl-D-glutamyl-meso-2,6-diaminopimeloyl-D-alanyl-D-alanine + UDP (R05032, EC 2.4.1.227). Catalysed by UDP-N-acetylglucosamine--N-acetylmuramyl-(pentapeptide) pyrophosphoryl-undecaprenol N-acetylglucosamine transferase: murG.
- UDP-N-acetyl-3-(1-carboxyvinyl)-D-glucosamine => UDP-N-acetylmuramate. UDP-N-acetylmuramate + NADP+ <=> UDP-N-acetyl-3-(1-carboxyvinyl)-D-glucosamine + NADPH + H+ (R03192, EC 1.3.1.98). Catalysed by UDP-N-acetylmuramate dehydrogenase: OIE69_17825.
- D-Alanine <=> D-Alanyl-D-alanine. ATP + 2 D-Alanine <=> ADP + Orthophosphate + D-Alanyl-D-alanine (R01150, EC 6.3.2.4). Catalysed by D-alanine-D-alanine ligase: OIE69_13790, OIE69_38210, OIE69_42635.
- trans,trans-Farnesyl diphosphate => di-trans,poly-cis-Undecaprenyl diphosphate. trans,trans-Farnesyl diphosphate + 8 Isopentenyl diphosphate <=> di-trans,poly-cis-Undecaprenyl diphosphate + 8 Diphosphate (R06447, EC 2.5.1.31). Catalysed by undecaprenyl diphosphate synthase: uppS (OIE69_00555), OIE69_26555.
- di-trans,poly-cis-Undecaprenyl diphosphate => di-trans,poly-cis-Undecaprenyl phosphate. di-trans,poly-cis-Undecaprenyl diphosphate + H2O <=> di-trans,poly-cis-Undecaprenyl phosphate + Orthophosphate (R05627, EC 3.6.1.27). Catalysed by undecaprenyl-diphosphatase: OIE69_28280, OIE69_33555; undecaprenyl-diphosphatase: OIE69_19400.

[Other genes on the map]
- OIE69_14960: FtsW/RodA/SpoVE family cell cycle protein [K03588; EC 2.4.99.28]
- OIE69_20765: FtsW/RodA/SpoVE family cell cycle protein [K03588; EC 2.4.99.28]
- ftsW (OIE69_28910): putative lipid II flippase FtsW [K03588; EC 2.4.99.28]
- rodA (OIE69_26085): rod shape-determining protein RodA [K05837; EC 2.4.99.28]
- mrdA (OIE69_26080): penicillin-binding protein 2 [K05515; EC 3.4.16.4]
- OIE69_28885: penicillin-binding protein 2 [K03587; EC 3.4.16.4]
- OIE69_14965: penicillin-binding transpeptidase domain-containing protein [K05364]
- OIE69_20760: penicillin-binding protein 2 [K05364]
- OIE69_02820: D-alanyl-D-alanine carboxypeptidase [K07258; EC 3.4.16.4]
- OIE69_17030: D-alanyl-D-alanine carboxypeptidase [K07258; EC 3.4.16.4]
- OIE69_17085: D-alanyl-D-alanine carboxypeptidase [K07258; EC 3.4.16.4]
- OIE69_23220: D-alanyl-D-alanine carboxypeptidase [K07258; EC 3.4.16.4]
- OIE69_35110: D-alanyl-D-alanine carboxypeptidase [K07258; EC 3.4.16.4]
- OIE69_36345: D-alanyl-D-alanine carboxypeptidase [K07258; EC 3.4.16.4]
- dacB (OIE69_22380): D-alanyl-D-alanine carboxypeptidase/D-alanyl-D-alanine-endopeptidase [K07259; EC 3.4.16.4, 3.4.21.-]
